Protein lipoylation via endogenous pathway in Thalassovita mangrovi

Class: Protein modification. Proteins placed by automatic annotation (unreviewed entries).

Sub-pathway: protein N(6)-(lipoyl)lysine from octanoyl-[acyl-carrier-protein]
Step 1 of 2: lipoyl(octanoyl) transferase (EC 2.3.1.181). Genes: lipB (GR167_05250, A0A6L8LF59)
  octanoyl-[ACP] + L-lysyl-[protein] = N(6)-octanoyl-L-lysyl-[protein] + holo-[ACP] + H(+) [RHEA:17665]
Step 2 of 2: lipoyl synthase (EC 2.8.1.8). Genes: lipA (GR167_01065, A0A6L8LCT4)
  [[Fe-S] cluster scaffold protein carrying a second [4Fe-4S](2+) cluster] + N(6)-octanoyl-L-lysyl-[protein] + 2 oxidized [2Fe-2S]-[ferredoxin] + 2 S-adenosyl-L-methionine + 4 H(+) = [[Fe-S] cluster scaffold protein] + N(6)-[(R)-dihydrolipoyl]-L-lysyl-[protein] + 4 Fe(3+) + 2 hydrogen sulfide + 2 5'-deoxyadenosine + 2 L-methionine + 2 reduced [2Fe-2S]-[ferredoxin] [RHEA:16585]
